Steroid biosynthesis - Onychostruthus taczanowskii (white-rumped snowfinch)
KEGG pathway otc00100
Organism: Onychostruthus taczanowskii (white-rumped snowfinch) (Eukaryotes > Animals > Birds > Passeriformes)
Derived from the reference map by orthology, which does not show that the pathway is active here.
Class: Metabolism > Lipid metabolism

## Cholesterol biosynthesis, FPP => cholesterol (module M00101, complete in this genome)
1) trans,trans-Farnesyl diphosphate => Presqualene diphosphate. 2 trans,trans-Farnesyl diphosphate <=> Diphosphate + Presqualene diphosphate (R00702, EC 2.5.1.21). Catalysed by farnesyl-diphosphate farnesyltransferase: FDFT1 (121347490).
2) Presqualene diphosphate => Squalene. Presqualene diphosphate + NADPH + H+ <=> Diphosphate + Squalene + NADP+ (R02872, EC 2.5.1.21). Catalysed by farnesyl-diphosphate farnesyltransferase: FDFT1.
3) Squalene => (S)-2,3-Epoxysqualene. Squalene + Oxygen + [Reduced NADPH---hemoprotein reductase] <=> (S)-2,3-Epoxysqualene + [Oxidized NADPH---hemoprotein reductase] + H2O (R02874, EC 1.14.14.17). Catalysed by squalene monooxygenase: SQLE (121337483).
4) (S)-2,3-Epoxysqualene <=> Lanosterol (R03199, EC 5.4.99.7). Catalysed by lanosterol synthase: LSS (121332050).
5) Lanosterol => 4,4-Dimethyl-5alpha-cholesta-8,14,24-trien-3beta-ol. Lanosterol + 3 [Reduced NADPH---hemoprotein reductase] + 3 Oxygen <=> 4,4-Dimethyl-5alpha-cholesta-8,14,24-trien-3beta-ol + Formate + 3 [Oxidized NADPH---hemoprotein reductase] + 4 H2O (R05640, EC 1.14.14.154). Catalysed by sterol 14alpha-demethylase: 121338167.
6) 4,4-Dimethyl-5alpha-cholesta-8,14,24-trien-3beta-ol => 14-Demethyllanosterol. 14-Demethyllanosterol + NADP+ <=> 4,4-Dimethyl-5alpha-cholesta-8,14,24-trien-3beta-ol + NADPH + H+ (R05639, EC 1.3.1.70). Catalysed by Delta14-sterol reductase (lamin-B receptor): LBR (121346926).
7) 14-Demethyllanosterol => 4alpha-Methylzymosterol-4-carboxylate. 14-Demethyllanosterol + 6 Ferrocytochrome b5 + 3 Oxygen + 6 H+ <=> 4alpha-Methylzymosterol-4-carboxylate + 6 Ferricytochrome b5 + 4 H2O (R07509, EC 1.14.18.9). Catalysed by methylsterol monooxygenase: MSMO1 (121331393).
8) 4alpha-Methylzymosterol-4-carboxylate => 3-Keto-4-methylzymosterol. 4alpha-Methylzymosterol-4-carboxylate + NADP+ <=> 3-Keto-4-methylzymosterol + NADPH + H+ + CO2 (R07494, EC 1.1.1.170). Catalysed by sterol-4alpha-carboxylate 3-dehydrogenase (decarboxylating): NSDHL (121346437).
9) 3-Keto-4-methylzymosterol => 4alpha-Methylzymosterol. 3-Keto-4-methylzymosterol + NADPH + H+ <=> 4alpha-Methylzymosterol + NADP+ (R07495, EC 1.1.1.270). Catalysed by 17beta-estradiol 17-dehydrogenase / 3beta-hydroxysteroid 3-dehydrogenase: HSD17B7 (121344332).
10) 4alpha-Methylzymosterol => 4alpha-Carboxy-5alpha-cholesta-8,24-dien-3beta-ol. 4alpha-Methylzymosterol + 6 Ferrocytochrome b5 + 3 Oxygen + 6 H+ <=> 4alpha-Carboxy-5alpha-cholesta-8,24-dien-3beta-ol + 6 Ferricytochrome b5 + 4 H2O (R12403, EC 1.14.18.9). Catalysed by methylsterol monooxygenase: MSMO1.
11) 4alpha-Carboxy-5alpha-cholesta-8,24-dien-3beta-ol => Zymosterone. 4alpha-Carboxy-5alpha-cholesta-8,24-dien-3beta-ol + NADP+ <=> Zymosterone + NADPH + H+ + CO2 (R12404, EC 1.1.1.170). Catalysed by sterol-4alpha-carboxylate 3-dehydrogenase (decarboxylating): NSDHL.
12) Zymosterone => Zymosterol. Zymosterone + NADPH + H+ <=> Zymosterol + NADP+ (R12405, EC 1.1.1.270). Catalysed by 17beta-estradiol 17-dehydrogenase / 3beta-hydroxysteroid 3-dehydrogenase: HSD17B7.
13) Zymosterol <=> 5alpha-Cholest-8-en-3beta-ol. Zymosterol + NADPH + H+ <=> 5alpha-Cholest-8-en-3beta-ol + NADP+ (R07498, EC 1.3.1.72). Catalysed by Delta24-sterol reductase: DHCR24 (121345091).
14) 5alpha-Cholest-8-en-3beta-ol => Lathosterol. Lathosterol <=> 5alpha-Cholest-8-en-3beta-ol (R03353, EC 5.3.3.5). Catalysed by cholestenol Delta-isomerase: 121342048.
15) Lathosterol => 7-Dehydrocholesterol. Lathosterol + 2 Ferrocytochrome b5 + Oxygen + 2 H+ <=> 7-Dehydrocholesterol + 2 Ferricytochrome b5 + 2 H2O (R07215, EC 1.14.19.20). Catalysed by Delta7-sterol 5-desaturase: SC5D (121340913).
16) 7-Dehydrocholesterol => Cholesterol. Cholesterol + NAD+ <=> 7-Dehydrocholesterol + NADH + H+ (R01451, EC 1.3.1.21). Catalysed by 7-dehydrocholesterol reductase: DHCR7 (121340217). Alternatively: Cholesterol + NADP+ <=> 7-Dehydrocholesterol + NADPH + H+ (R01456, EC 1.3.1.21). Catalysed by 7-dehydrocholesterol reductase: DHCR7.

## Cholecalciferol biosynthesis (module M00103, complete in this genome)
1) 7-Dehydrocholesterol => Vitamin D3. 7-Dehydrocholesterol + hn <=> Vitamin D3 (R03311). Non-enzymatic.
2) Vitamin D3 => Calcidiol. Calcidiol + [Oxidized NADPH---hemoprotein reductase] + H2O <=> Vitamin D3 + [Reduced NADPH---hemoprotein reductase] + Oxygen (R03611, EC 1.14.14.24). Catalysed by vitamin D 25-hydroxylase: 121341489.
3) Calcidiol => Calcitriol. Calcidiol + 2 Reduced adrenal ferredoxin + 2 H+ + Oxygen <=> Calcitriol + Oxidized adrenal ferredoxin + H2O (R03610, EC 1.14.15.18). Catalysed by calcidiol 1-monooxygenase (25-hydroxyvitamin D3 1alpha-hydroxylase): 121334301.

## Further reactions
- Obtusifoliol => 4alpha-Methyl-5alpha-ergosta-8,14,24(28)-trien-3beta-ol. Obtusifoliol + 3 [Reduced NADPH---hemoprotein reductase] + 3 Oxygen <=> 4alpha-Methyl-5alpha-ergosta-8,14,24(28)-trien-3beta-ol + Formate + 3 [Oxidized NADPH---hemoprotein reductase] + 4 H2O (R05731, EC 1.14.14.154). Catalysed by sterol 14alpha-demethylase: 121338167.
- 4alpha-Methylfecosterol <=> 24-Methylenelophenol (R07484, EC 5.3.3.5). Catalysed by cholestenol Delta-isomerase: 121342048.
- Delta7-Avenasterol => 5-Dehydroavenasterol. Delta7-Avenasterol + 2 Ferrocytochrome b5 + Oxygen + 2 H+ <=> 5-Dehydroavenasterol + 2 Ferricytochrome b5 + 2 H2O (R07486, EC 1.14.19.20). Catalysed by Delta7-sterol 5-desaturase: SC5D.
- 5-Dehydroavenasterol <=> Isofucosterol (R07487, EC 1.3.1.21). Catalysed by 7-dehydrocholesterol reductase: DHCR7.
- Isofucosterol => beta-Sitosterol. Isofucosterol + NADPH + H+ <=> beta-Sitosterol + NADP+ (R07488, EC 1.3.1.-). Catalysed by Delta24-sterol reductase: DHCR24.
- Episterol => 5-Dehydroepisterol. Episterol + 2 Ferrocytochrome b5 + Oxygen + 2 H+ <=> 5-Dehydroepisterol + 2 Ferricytochrome b5 + 2 H2O (R07491, EC 1.14.19.20). Catalysed by Delta7-sterol 5-desaturase: SC5D.
- 5-Dehydroepisterol <=> 24-Methylenecholesterol (R07492, EC 1.3.1.21). Catalysed by 7-dehydrocholesterol reductase: DHCR7.
- 24-Methylenecholesterol => Campesterol. 24-Methylenecholesterol + NADPH + H+ <=> Campesterol + NADP+ (R07493, EC 1.3.1.-). Catalysed by Delta24-sterol reductase: DHCR24.
- Episterol => 5,7,24(28)-Ergostatrienol. Episterol + 2 Ferrocytochrome b5 + Oxygen + 2 H+ <=> 5,7,24(28)-Ergostatrienol + 2 Ferricytochrome b5 + 2 H2O (R07505). Catalysed by Delta7-sterol 5-desaturase: SC5D.
- 24-Methylenecholesterol => 24-epi-Campesterol. 24-Methylenecholesterol + NADPH + H+ <=> 24-epi-Campesterol + NADP+ (R11096, EC 1.3.1.-). Catalysed by Delta24-sterol reductase: DHCR24.
- Lanosterol <=> 24,25-Dihydrolanosterol. Lanosterol + NADPH + H+ <=> 24,25-Dihydrolanosterol + NADP+ (R03689, EC 1.3.1.72). Catalysed by Delta24-sterol reductase: DHCR24.
- Lanosterol => 4,4-Dimethyl-5alpha-cholesta-8,14,24-trien-3beta-ol. Lanosterol + 6 Reduced ferredoxin + 6 H+ + 3 Oxygen <=> 4,4-Dimethyl-5alpha-cholesta-8,14,24-trien-3beta-ol + Formate + 6 Oxidized ferredoxin + 4 H2O (R12323, EC 1.14.15.36). Catalysed by sterol 14alpha-demethylase: 121338167.
- 14-Demethyllanosterol <=> 4,4-Dimethyl-5alpha-cholesta-8-en-3beta-ol. 14-Demethyllanosterol + NADPH + H+ <=> 4,4-Dimethyl-5alpha-cholesta-8-en-3beta-ol + NADP+ (R07499, EC 1.3.1.72). Catalysed by Delta24-sterol reductase: DHCR24.
- Zymosterol <=> 5alpha-Cholesta-7,24-dien-3beta-ol (R04804, EC 5.3.3.5). Catalysed by cholestenol Delta-isomerase: 121342048.
- 7-Dehydrodesmosterol <=> 7-Dehydrocholesterol. 7-Dehydrodesmosterol + NADPH + H+ <=> 7-Dehydrocholesterol + NADP+ (R07507, EC 1.3.1.72). Catalysed by Delta24-sterol reductase: DHCR24.
- Lathosterol <=> 5alpha-Cholesta-7,24-dien-3beta-ol. Lathosterol + NADP+ <=> 5alpha-Cholesta-7,24-dien-3beta-ol + NADPH + H+ (R05703, EC 1.3.1.72). Catalysed by Delta24-sterol reductase: DHCR24.
- Cholesterol <=> Desmosterol. Cholesterol + NADP+ <=> Desmosterol + H+ + NADPH (R01457, EC 1.3.1.72). Catalysed by Delta24-sterol reductase: DHCR24.
- Cholesterol <=> Cholesterol ester. Acyl-CoA + Cholesterol <=> CoA + Cholesterol ester (R01461, EC 2.3.1.26). Catalysed by sterol O-acyltransferase: SOAT1 (121344266).
- Cholesterol ester => Cholesterol. Cholesterol ester + H2O <=> Cholesterol + Fatty acid (R01462, EC 3.1.1.13). Catalysed by lysosomal acid lipase/cholesteryl ester hydrolase: 121336182, 121341714, 121341715, LIPA (121341814); bile salt-stimulated lipase: 121336993, 121336994, 121348226.
- Calcidiol => Secalciferol. Calcidiol + 2 Reduced adrenal ferredoxin + 2 H+ + Oxygen <=> Secalciferol + 2 Oxidized adrenal ferredoxin + H2O (R09516, EC 1.14.15.16). Catalysed by vitamin D3 24-hydroxylase: 121342986.
- Calcitriol => Calcitetrol. Calcitriol + 2 Reduced adrenal ferredoxin + 2 H+ + Oxygen <=> Calcitetrol + 2 Oxidized adrenal ferredoxin + H2O (R09515, EC 1.14.15.16). Catalysed by vitamin D3 24-hydroxylase: 121342986.

## Modules complete in this genome
- Cholecalciferol biosynthesis (M00103)
- Cholesterol biosynthesis, FPP => cholesterol (M00101)
